A KEGG organism pathway
Organism: Frankia alni (Prokaryotes > Bacteria > Actinomycetota > Frankia)
Genes are placed on KEGG's reference pathway by orthology. The organism may not use every step.

[Reactions]
* Cyclohexane-1-carboxylate => Cyclohexane-1-carbonyl-CoA. Cyclohexane-1-carboxylate + CoA + ATP <=> Cyclohexane-1-carbonyl-CoA + AMP + Diphosphate (R05620, EC 6.2.1.-). Catalysed by cyclohexanecarboxylate-CoA ligase: dhbE (FRAAL0189).
* 2-Oxo-2,3-dihydrofuran-5-acetate => 3-Oxoadipate. 2-Oxo-2,3-dihydrofuran-5-acetate + H2O <=> 3-Oxoadipate (R02991, EC 3.1.1.24). Catalysed by 3-oxoadipate enol-lactonase: FRAAL3118.
* Cyclohexane-1-carboxylate => trans-4-Hydroxycyclohexanecarboxylate. Cyclohexane-1-carboxylate + 2 Reduced ferredoxin + Oxygen + 2 H+ <=> trans-4-Hydroxycyclohexanecarboxylate + 2 Oxidized ferredoxin + H2O (R13327, EC 1.14.15.40). Catalysed by 3-phenylpropionate/trans-cinnamate dioxygenase ferredoxin reductase component: FRAAL3171.
* Catechol => 2-Hydroxymuconate semialdehyde. Catechol + Oxygen <=> 2-Hydroxymuconate semialdehyde (R00816, EC 1.13.11.2). Catalysed by catechol 2,3-dioxygenase: FRAAL1366.
* 4-Hydroxy-2-oxopentanoate => Acetaldehyde + Pyruvate. Acetaldehyde + Pyruvate <=> 4-Hydroxy-2-oxopentanoate (R00750, EC 4.1.3.39). Catalysed by 4-hydroxy 2-oxovalerate aldolase: FRAAL4663.
* 2-Hydroxymuconate <=> gamma-Oxalocrotonate (R03966, EC 5.3.2.6). Catalysed by 4-oxalocrotonate tautomerase: FRAAL1331.
* 3-Oxoadipyl-CoA => Succinyl-CoA + Acetyl-CoA. Succinyl-CoA + Acetyl-CoA <=> CoA + 3-Oxoadipyl-CoA (R00829, EC 2.3.1.16). Catalysed by acetyl-CoA acyltransferase: FRAAL2097, FRAAL2514, FRAAL3848, fadA (FRAAL4934), fadA (FRAAL5482).
* 3-Oxopimeloyl-CoA => Glutaryl-CoA. 3-Oxopimeloyl-CoA + CoA <=> Glutaryl-CoA + Acetyl-CoA (R05586, EC 2.3.1.16). Catalysed by acetyl-CoA acyltransferase: FRAAL2097, FRAAL2514, FRAAL3848, fadA.
* (S)-3-Hydroxybutanoyl-CoA => Acetoacetyl-CoA. (S)-3-Hydroxybutanoyl-CoA + NADP+ <=> Acetoacetyl-CoA + NADPH + H+ (R01976, EC 1.1.1.157). Catalysed by 3-hydroxybutyryl-CoA dehydrogenase: FRAAL1983, FRAAL5917.
* Acetoacetyl-CoA => Acetyl-CoA. 2 Acetyl-CoA <=> CoA + Acetoacetyl-CoA (R00238, EC 2.3.1.16, 2.3.1.9). Catalysed by acetyl-CoA C-acetyltransferase: FRAAL2514, FRAAL2509, FRAAL2618, FRAAL3092, FRAAL3517, FRAAL3973, FRAAL4765, atoB (FRAAL5910), FRAAL6774; acetyl-CoA acyltransferase: FRAAL2097, FRAAL2514, FRAAL3848, fadA.
* 3-Sulfocatechol => 2-Hydroxymuconate. 3-Sulfocatechol + Oxygen + H2O <=> 2-Hydroxymuconate + Sulfite (R07795, EC 1.13.11.2). Catalysed by catechol 2,3-dioxygenase: FRAAL1366.

Name of this pathway: Benzoate degradation - Frankia alni
KEGG pathway fal00362
Class: Metabolism > Xenobiotics biodegradation and metabolism
